Carbon fixation in photosynthetic organisms - Flavobacterium album
KEGG pathway falb00710
Organism: Flavobacterium album (Prokaryotes > Bacteria > Bacteroidota > Flavobacterium)
Genes are placed on KEGG's reference pathway by orthology. The organism may not use every step.
Class: Metabolism > Energy metabolism

## CAM (Crassulacean acid metabolism), dark (module M00168, complete in this genome)
1) Phosphoenolpyruvate + CO2 => Oxaloacetate. Orthophosphate + Oxaloacetate <=> H2O + Phosphoenolpyruvate + CO2 (R00345, EC 4.1.1.31). Catalysed by phosphoenolpyruvate carboxylase: HYN59_13625.
2) Oxaloacetate => (S)-Malate. (S)-Malate + NAD+ <=> Oxaloacetate + NADH + H+ (R00342, EC 1.1.1.37). Catalysed by malate dehydrogenase: mdh (HYN59_17085).

## Reductive pentose phosphate cycle (Calvin cycle) (module M00165, partly present)
1) CO2 + D-Ribulose 1,5-bisphosphate => 3-Phospho-D-glycerate. Reaction R00024. No gene is listed for this step.
2) 3-Phospho-D-glycerate => 3-Phospho-D-glyceroyl phosphate. ATP + 3-Phospho-D-glycerate <=> ADP + 3-Phospho-D-glyceroyl phosphate (R01512, EC 2.7.2.3). Catalysed by phosphoglycerate kinase: pgk (HYN59_04410).
3) 3-Phospho-D-glyceroyl phosphate => D-Glyceraldehyde 3-phosphate. D-Glyceraldehyde 3-phosphate + Orthophosphate + NAD+ <=> 3-Phospho-D-glyceroyl phosphate + NADH + H+ (R01061, EC 1.2.1.12). Catalysed by glyceraldehyde 3-phosphate dehydrogenase (phosphorylating): gap (HYN59_00260), HYN59_09130, gap (HYN59_10510).
4) D-Glyceraldehyde 3-phosphate <=> Glycerone phosphate (R01015, EC 5.3.1.1). Catalysed by triosephosphate isomerase (TIM): HYN59_14260.
5) D-Glyceraldehyde 3-phosphate + Glycerone phosphate => D-Fructose 1,6-bisphosphate. D-Fructose 1,6-bisphosphate <=> Glycerone phosphate + D-Glyceraldehyde 3-phosphate (R01068, EC 4.1.2.13). Catalysed by fructose-bisphosphate aldolase, class II: HYN59_07460.
6) D-Fructose 1,6-bisphosphate => D-Fructose 6-phosphate. D-Fructose 1,6-bisphosphate + H2O <=> D-Fructose 6-phosphate + Orthophosphate (R00762, EC 3.1.3.11). Catalysed by fructose-1,6-bisphosphatase I: HYN59_03070.
7) D-Fructose 6-phosphate + D-Glyceraldehyde 3-phosphate <=> D-Erythrose 4-phosphate + D-Xylulose 5-phosphate (R01067, EC 2.2.1.1). Catalysed by transketolase: HYN59_17555, HYN59_17560.
8) D-Erythrose 4-phosphate + Glycerone phosphate => Sedoheptulose 1,7-bisphosphate. Sedoheptulose 1,7-bisphosphate <=> Glycerone phosphate + D-Erythrose 4-phosphate (R01829, EC 4.1.2.13). Catalysed by fructose-bisphosphate aldolase, class II: HYN59_07460.
9) From the product of step 7: D-Erythrose 4-phosphate + D-Fructose 6-phosphate => Sedoheptulose 7-phosphate + D-Glyceraldehyde 3-phosphate. Sedoheptulose 7-phosphate + D-Glyceraldehyde 3-phosphate <=> D-Erythrose 4-phosphate + D-Fructose 6-phosphate (R08575, EC 2.2.1.2). Catalysed by transaldolase: fsa (HYN59_14310).
10) From the product of step 8: Sedoheptulose 1,7-bisphosphate => Sedoheptulose 7-phosphate. Reaction R01845. No gene is listed for this step.
11) Sedoheptulose 7-phosphate + D-Glyceraldehyde 3-phosphate <=> D-Ribose 5-phosphate + D-Xylulose 5-phosphate (R01641, EC 2.2.1.1). Catalysed by transketolase: HYN59_17555, HYN59_17560.
12) D-Ribose 5-phosphate <=> D-Ribulose 5-phosphate (R01056, EC 5.3.1.6). Catalysed by ribose 5-phosphate isomerase B: rpiB (HYN59_04545).
13) From the product of step 11: D-Xylulose 5-phosphate => D-Ribulose 5-phosphate. D-Ribulose 5-phosphate <=> D-Xylulose 5-phosphate (R01529, EC 5.1.3.1). Catalysed by ribulose-phosphate 3-epimerase: HYN59_07845.
14) D-Ribulose 5-phosphate => D-Ribulose 1,5-bisphosphate. Reaction R01523. No gene is listed for this step.

## Further reactions
- Oxaloacetate => Phosphoenolpyruvate. ATP + Oxaloacetate <=> ADP + Phosphoenolpyruvate + CO2 (R00341, EC 4.1.1.49). Catalysed by phosphoenolpyruvate carboxykinase (ATP): pckA (HYN59_02590).
- (S)-Malate <=> Pyruvate + CO2. (S)-Malate + NADP+ <=> Pyruvate + CO2 + NADPH + H+ (R00216, EC 1.1.1.40). Catalysed by malate dehydrogenase (oxaloacetate-decarboxylating)(NADP+): HYN59_02085.

## Modules complete in this genome
- CAM (Crassulacean acid metabolism), dark (M00168)
